# Glyma.01G137200 targets

Organism: Glycine max
Source: PlantRegMap
Method: promoter motif matches that lie in conserved elements or pass the FunTFBS conservation filter

Targets with a functional binding site (FunTFBS) (13):
Glyma.01G026300, Glyma.06G180800, Glyma.06G115400, Glyma.02G220500, Glyma.17G067000, Glyma.17G232400, Glyma.08G366300, Glyma.13G157700, Glyma.13G221000, Glyma.08G307000, Glyma.14G103700, Glyma.17G010700, Glyma.13G328600

Targets with a motif in a conserved element (27):
Glyma.01G061400, Glyma.01G140400, Glyma.01G177200, Glyma.02G086500, Glyma.02G106400, Glyma.02G191600, Glyma.04G027100, Glyma.05G082800, Glyma.06G221200, Glyma.06G258100, Glyma.06G308900, Glyma.09G146200, Glyma.11G065200, Glyma.12G064200, Glyma.12G096000, Glyma.12G190500, Glyma.13G082100, Glyma.13G119400, Glyma.13G157600, Glyma.13G311200, Glyma.14G063500, Glyma.14G121900, Glyma.15G021200, Glyma.17G129400, Glyma.18G238400,
Glyma.18G245100, Glyma.20G102400
